MapMan bin: Cell wall organisation > hemicellulose > xylan
Species: Oryza sativa Japonica Group
Database: MapMan bin assignment (MapMan store resource 541)
Identifier: 21.2.2
Parent bin: Cell wall organisation > hemicellulose
Child terms with annotated genes: Cell wall organisation > hemicellulose > xylan > biosynthesis (33); Cell wall organisation > hemicellulose > xylan > modification and degradation (25)

Cell wall organisation > hemicellulose > xylan > biosynthesis (33):
- IRX14 (probable glucuronosyltransferase Os06g0687900)
- IRX9L (probable glucuronosyltransferase Os01g0675500)
- LOC107278339 (probable glucuronosyltransferase Os01g0157700)
- LOC4324841 (UDP-glucuronate:xylan alpha-glucuronosyltransferase 1)
- LOC4326078 (beta-1,2-xylosyltransferease XAX1-like)
- LOC4327240 (probable glucuronosyltransferase Os01g0926400)
- LOC4327242 (probable glucuronosyltransferase Os01g0926600)
- LOC4327243 (probable glucuronosyltransferase Os01g0926700)
- LOC4329203 (beta-1,2-xylosyltransferease XAX1-like)
- LOC4329660 (UDP-glucuronate:xylan alpha-glucuronosyltransferase 1)
- LOC4330672 (probable galacturonosyltransferase-like 9)
- LOC4331334 (probable glucuronosyltransferase Os03g0107900)
- LOC4331856 (UDP-glucuronate:xylan alpha-glucuronosyltransferase 2)
- LOC4332485 (probable glucuronosyltransferase Os03g0287800)
- LOC4332572 (probable galacturonosyltransferase-like 7)
- LOC4332883 (probable galacturonosyltransferase-like 4)
- LOC4333275 (alpha-1,3-arabinosyltransferase XAT3-like)
- LOC4333715 (probable galacturonosyltransferase-like 1)
- LOC4334894 (probable glucuronosyltransferase Os04g0103100)
- LOC4335711 (probable glucuronosyltransferase Os04g0398600)
- LOC4336486 (probable galacturonosyltransferase-like 3)
- LOC4337225 (probable glucuronosyltransferase Os04g0650300)
- LOC4337665 (probable glucuronosyltransferase Os05g0123100)
- LOC4339589 (probable glucuronosyltransferase Os05g0559600)
- LOC4340642 (probable galacturonosyltransferase-like 9)
- LOC4344105 (probable galacturonosyltransferase-like 4)
- LOC4344394 (probable glucuronosyltransferase Os07g0694400)
- LOC4348204 (probable glucuronosyltransferase GUT1)
- LOC4348270 (probable glucuronosyltransferase Os10g0205300)
- LOC9267972 (beta-1,2-xylosyltransferease XAX1-like)
- LOC9269523 (probable glucuronosyltransferase Os02g0520750)
- LOC9271451 (putative UDP-glucuronate:xylan alpha-glucuronosyltransferase 3)
- XAT2 (Alpha-1,3-arabinosyltransferase XAT2)

Cell wall organisation > hemicellulose > xylan > modification and degradation (25):
LOC4325689 LOC4325690 LOC4326670 LOC4327430 LOC4332503 LOC4332508 LOC4332646 LOC4333697 LOC4334573 LOC4334574 LOC4334575 LOC4338337 LOC4338406 LOC4338512 LOC4338521 LOC4339070 LOC4339732 LOC4343146 LOC4344387 LOC4349545 LOC4349561 LOC4351254 LOC4351267 LOC4351745 LOC_Os04g58340
